Organism: Vibrio aquaticus. Proteins placed by automatic annotation (unreviewed entries).

Sub-pathway: D-fructose 6-phosphate from N-acetylneuraminate
Step 3 of 5: N-acylglucosamine-6-phosphate 2-epimerase (EC 5.1.3.9). Genes: nanE (EJ063_04290, A0A3S0MLS3), nanE (EJ063_04335, A0A432D2D9)
  an N-acyl-D-glucosamine 6-phosphate = an N-acyl-D-mannosamine 6-phosphate [RHEA:23932]
Step 5 of 5: glucosamine-6-phosphate deaminase (EC 3.5.99.6). Genes: nagB (EJ063_13890, A0A432CU21)
  alpha-D-glucosamine 6-phosphate + H2O = beta-D-fructose 6-phosphate + NH4(+) [RHEA:12172]

Pathway: N-acetylneuraminate degradation (amino-sugar metabolism) in Vibrio aquaticus.
